L-serine biosynthesis in Mucilaginibacter paludis DSM 18603

Class: Amino-acid biosynthesis. Proteins placed by automatic annotation (unreviewed entries).

Sub-pathway: L-serine from 3-phospho-D-glycerate
Step 2 of 3: phosphoserine transaminase (EC 2.6.1.52). Genes: serC (Mucpa_5652, H1Y3F3), serC (Mucpa_5541, H1YC49)
  O-phospho-L-serine + 2-oxoglutarate = 3-phosphooxypyruvate + L-glutamate [RHEA:14329]
  4-(phosphooxy)-L-threonine + 2-oxoglutarate = (R)-3-hydroxy-2-oxo-4-phosphooxybutanoate + L-glutamate [RHEA:16573]
